A KEGG organism pathway
Organism: Pseudoalteromonas maricaloris DSM 15914 (Prokaryotes > Bacteria > other Gammaproteobacteria > Pseudoalteromonas)
Genes are placed on KEGG's reference pathway by orthology. The organism may not use every step.

[Reaction sequence 1]
1. Oxaloacetate + Propanoyl-CoA <=> 2-Methylcitrate. 2-Methylcitrate + CoA <=> Propanoyl-CoA + Oxaloacetate + H2O (R00931, EC 2.3.3.5). Catalysed by 2-methylcitrate synthase: prpC (R5H13_22790).
2. 2-Methylcitrate => 2-Methyl-trans-aconitate. 2-Methylcitrate <=> 2-Methyl-trans-aconitate + H2O (R11263, EC 4.2.1.117). Catalysed by 2-methylcitrate dehydratase (2-methyl-trans-aconitate forming): acnD (R5H13_22795).
3. 2-Methyl-trans-aconitate <=> (Z)-But-2-ene-1,2,3-tricarboxylate (R11264, EC 5.3.3.-). Catalysed by 2-methylaconitate isomerase: prpF (R5H13_22800).
4. (Z)-But-2-ene-1,2,3-tricarboxylate <=> (2S,3R)-3-Hydroxybutane-1,2,3-tricarboxylate. (2S,3R)-3-Hydroxybutane-1,2,3-tricarboxylate <=> (Z)-But-2-ene-1,2,3-tricarboxylate + H2O (R04425, EC 4.2.1.99). Catalysed by aconitate hydratase 2 / 2-methylisocitrate dehydratase: acnB (R5H13_00815).
5. (2S,3R)-3-Hydroxybutane-1,2,3-tricarboxylate <=> Succinate. (2S,3R)-3-Hydroxybutane-1,2,3-tricarboxylate <=> Pyruvate + Succinate (R00409, EC 4.1.3.30). Catalysed by methylisocitrate lyase: prpB (R5H13_22785).
6. Succinate => Fumarate. Quinone + Succinate <=> Hydroquinone + Fumarate (R02164, EC 1.3.5.1). Catalysed by succinate dehydrogenase flavoprotein subunit: sdhA (R5H13_08675); succinate dehydrogenase iron-sulfur subunit: R5H13_08680; succinate dehydrogenase cytochrome b subunit: sdhC (R5H13_08665); succinate dehydrogenase membrane anchor subunit: sdhD (R5H13_08670).
7. Fumarate => (S)-Malate. (S)-Malate <=> Fumarate + H2O (R01082, EC 4.2.1.2). Catalysed by fumarate hydratase, class I: R5H13_06750; fumarate hydratase, class II: R5H13_00190.
8. (S)-Malate => Oxaloacetate. (S)-Malate + NAD+ <=> Oxaloacetate + NADH + H+ (R00342, EC 1.1.1.37). Catalysed by malate dehydrogenase: mdh (R5H13_14470).

[Further reactions]
- Propanoyl-CoA <=> Propenoyl-CoA. Propanoyl-CoA + Oxygen <=> Propenoyl-CoA + Hydrogen peroxide (R12356, EC 1.3.3.6). Catalysed by acyl-CoA oxidase: R5H13_07815.
- Propenoyl-CoA <=> 3-Hydroxypropionyl-CoA. 3-Hydroxypropionyl-CoA <=> Propenoyl-CoA + H2O (R03045, EC 4.2.1.17). Catalysed by 3-hydroxyacyl-CoA dehydrogenase / enoyl-CoA hydratase / 3-hydroxybutyryl-CoA epimerase: fadJ (R5H13_19740); 3-hydroxyacyl-CoA dehydrogenase / enoyl-CoA hydratase / 3-hydroxybutyryl-CoA epimerase / enoyl-CoA isomerase: fadB (R5H13_00050).
- 3-Oxopropanoate => Acetyl-CoA. 3-Oxopropanoate + CoA + NAD+ <=> Acetyl-CoA + CO2 + NADH + H+ (R00705, EC 1.2.1.18, 1.2.1.27). Catalysed by malonate-semialdehyde dehydrogenase (acetylating) / methylmalonate-semialdehyde dehydrogenase: R5H13_10455.
- 3-Oxopropanoate => Acetyl-CoA. 3-Oxopropanoate + CoA + NADP+ <=> Acetyl-CoA + CO2 + NADPH + H+ (R00706, EC 1.2.1.18). Catalysed by malonate-semialdehyde dehydrogenase (acetylating) / methylmalonate-semialdehyde dehydrogenase: R5H13_10455.
- Propanoyl-CoA <=> Propionyladenylate. Propionyladenylate + CoA <=> AMP + Propanoyl-CoA (R00926, EC 6.2.1.1, 6.2.1.17). Catalysed by acetyl-CoA synthetase: acs (R5H13_03325); propionyl-CoA synthetase: R5H13_08745.
- Propionyladenylate <=> Propanoate. ATP + Propanoate <=> Diphosphate + Propionyladenylate (R01354, EC 6.2.1.1, 6.2.1.17). Catalysed by acetyl-CoA synthetase: acs; propionyl-CoA synthetase: R5H13_08745.
- Propanoyl phosphate <=> Propanoyl-CoA. Propanoyl-CoA + Orthophosphate <=> Propanoyl phosphate + CoA (R00921, EC 2.3.1.8). Catalysed by phosphate acetyltransferase: pta (R5H13_11120).
- Thiamin diphosphate + 2-Oxobutanoate => 2-(alpha-Hydroxypropyl)thiamine diphosphate. 2-Oxobutanoate + Thiamin diphosphate <=> 2-(alpha-Hydroxypropyl)thiamine diphosphate + CO2 (R10996, EC 1.2.4.4). Catalysed by 2-oxoisovalerate dehydrogenase E1 component subunit alpha: R5H13_09800; 2-oxoisovalerate dehydrogenase E1 component subunit beta: R5H13_09795.
- 2-(alpha-Hydroxypropyl)thiamine diphosphate + Enzyme N6-(lipoyl)lysine <=> Enzyme N6-(S-propyldihydrolipoyl)lysine + Thiamin diphosphate (R10997, EC 1.2.4.4). Catalysed by 2-oxoisovalerate dehydrogenase E1 component subunit alpha: R5H13_09800; 2-oxoisovalerate dehydrogenase E1 component subunit beta: R5H13_09795.
- Enzyme N6-(S-propyldihydrolipoyl)lysine => Enzyme N6-(dihydrolipoyl)lysine + Propanoyl-CoA. Propanoyl-CoA + Enzyme N6-(dihydrolipoyl)lysine <=> CoA + Enzyme N6-(S-propyldihydrolipoyl)lysine (R10998, EC 2.3.1.168). Catalysed by 2-oxoisovalerate dehydrogenase E2 component (dihydrolipoyl transacylase): R5H13_09790.
- Enzyme N6-(dihydrolipoyl)lysine => Enzyme N6-(lipoyl)lysine. Enzyme N6-(dihydrolipoyl)lysine + NAD+ <=> Enzyme N6-(lipoyl)lysine + NADH + H+ (R07618, EC 1.8.1.4). Catalysed by dihydrolipoyl dehydrogenase: lpdA (R5H13_03860), R5H13_21980.
- Propanoate <=> Propanoyl phosphate. ATP + Propanoate <=> ADP + Propanoyl phosphate (R01353, EC 2.7.2.1). Catalysed by acetate kinase: R5H13_11115.
- Propenoyl-CoA => Propanoyl-CoA. Propanoyl-CoA + NADP+ <=> Propenoyl-CoA + NADPH + H+ (R00919, EC 1.3.1.-). Catalysed by acrylyl-CoA reductase (NADPH): R5H13_13340.
- Acetyl-CoA => Malonyl-CoA. ATP + Acetyl-CoA + HCO3- <=> ADP + Orthophosphate + Malonyl-CoA (R00742, EC 6.4.1.2). Catalysed by acetyl-CoA carboxylase, biotin carboxylase subunit: accC (R5H13_02245); acetyl-CoA carboxylase carboxyl transferase subunit alpha: accA (R5H13_12055); acetyl-CoA carboxylase carboxyl transferase subunit beta: accD (R5H13_06015); acetyl-CoA carboxylase biotin carboxyl carrier protein: accB (R5H13_02250).
- (S)-Methylmalonate semialdehyde => Propanoyl-CoA. (S)-Methylmalonate semialdehyde + CoA + NAD+ <=> Propanoyl-CoA + CO2 + NADH + H+ (R00935, EC 1.2.1.27). Catalysed by malonate-semialdehyde dehydrogenase (acetylating) / methylmalonate-semialdehyde dehydrogenase: R5H13_10455.
- Succinate <=> Succinyl-CoA. ATP + Succinate + CoA <=> ADP + Orthophosphate + Succinyl-CoA (R00405, EC 6.2.1.5). Catalysed by succinyl-CoA synthetase alpha subunit: sucD (R5H13_08700); succinyl-CoA synthetase beta subunit: sucC (R5H13_08695).
- Glycerone phosphate => Methylglyoxal. Glycerone phosphate <=> Methylglyoxal + Orthophosphate (R01016, EC 4.2.3.3). Catalysed by methylglyoxal synthase: R5H13_13925.
- Methylglyoxal => Hydroxyacetone. Methylglyoxal + NADPH + H+ <=> Hydroxyacetone + NADP+ (R02528, EC 1.1.1.-). Catalysed by NADP-dependent alcohol dehydrogenase: R5H13_23510.

[Compounds on the reference map, across all species]
Acetyl-CoA; Succinate; Thiamin diphosphate; Malonyl-CoA; Succinyl-CoA; beta-Alanine; Propanoyl-CoA; 2-Oxobutanoate; Glycerone phosphate; Propanoate; (S)-Lactate; 3-Oxopropanoate; (S)-Lactaldehyde; Propanal; Acrylic acid; Methylglyoxal; Propane-1,2-diol; (S)-Methylmalonyl-CoA; Propynoate; Lactoyl-CoA; Propenoyl-CoA; 3-Hydroxypropanoate; (R)-Methylmalonyl-CoA; Methylmalonate; 2-Methylcitrate; beta-Alanyl-CoA; Propanoyl phosphate; (Z)-But-2-ene-1,2,3-tricarboxylate; (2S,3R)-3-Hydroxybutane-1,2,3-tricarboxylate; Hydroxyacetone; 3-Hydroxypropionyl-CoA; Propane-1-ol; Propionyladenylate; 2-Hydroxybutanoic acid; 3-Oxopropionyl-CoA; (S)-Methylmalonate semialdehyde; Enzyme N6-(lipoyl)lysine; Enzyme N6-(dihydrolipoyl)lysine; 2-(alpha-Hydroxypropyl)thiamine diphosphate; Enzyme N6-(S-propyldihydrolipoyl)lysine; 2-Methyl-trans-aconitate

This pathway is Propanoate metabolism - Pseudoalteromonas maricaloris DSM 15914.
KEGG pathway pmaz00640
Class: Metabolism > Carbohydrate metabolism

[Modules complete in this genome]
- Methylcitrate cycle (M00982)

[Related pathways]
- Glycolysis / Gluconeogenesis; Citrate cycle (TCA cycle); Glycine, serine and threonine metabolism; Cysteine and methionine metabolism; Valine, leucine and isoleucine degradation; beta-Alanine metabolism; Pyruvate metabolism; C5-Branched dibasic acid metabolism; Pantothenate and CoA biosynthesis
